Pathway: Ubiquinone and other terpenoid-quinone biosynthesis - Anaplasma ovis
KEGG pathway aoh00130
Organism: Anaplasma ovis (Prokaryotes > Bacteria > Alphaproteobacteria > Anaplasma)
Projected from a reference pathway through KEGG orthologs, so not all of it need apply to this organism.
Class: Metabolism > Metabolism of cofactors and vitamins

Ubiquinone (UQ), also called coenzyme Q, and plastoquinone (PQ) are electron carriers in oxidative phosphorylation and photosynthesis, respectively. The quinoid nucleus of ubiquinone is derived from the shikimate pathway; 4-hydroxybenzoate is directly formed from chorismate in bacteria, while it can be formed from either chorismate or tyrosine in yeast. The following biosynthesis of terpenoid moiety involves reactions of prenylation, decarboxylation, and three hydroxylations alternating with three methylations. The order of these reactions are somewhat different between bacteria and yeast. Phylloquinone (vitamin K1), menaquinone (vitamin K2), and tocopherol (vitamin E) are fat-soluble vitamins. Phylloquinone is a compound present in all photosynthetic plants serving as a cofactor for photosystem I-mediated electron transport. Menaquinone is an obligatory component of the electron-transfer pathway in bacteria.

Ubiquinone biosynthesis, prokaryotes, chorismate (+ polyprenyl-PP) => ubiquinol (module M00117, partly present):
1) Chorismate <=> 4-Hydroxybenzoate. Reaction R01302. No gene is listed for this step.
2) 4-Hydroxybenzoate + all-trans-Polyprenyl diphosphate => 4-Hydroxy-3-polyprenylbenzoate. all-trans-Polyprenyl diphosphate + 4-Hydroxybenzoate <=> 4-Hydroxy-3-polyprenylbenzoate + Diphosphate (R05000, EC 2.5.1.39). Catalysed by 4-hydroxybenzoate polyprenyltransferase: ubiA (AOV_03170).
3) 4-Hydroxy-3-polyprenylbenzoate => 2-Polyprenylphenol. 2-Polyprenylphenol + CO2 <=> 4-Hydroxy-3-polyprenylbenzoate (R04985, EC 4.1.1.98). Catalysed by 4-hydroxy-3-polyprenylbenzoate decarboxylase: AOV_04850; flavin prenyltransferase: AOV_02295.
4) 2-Polyprenylphenol => 2-Polyprenyl-6-hydroxyphenol. Reaction R08768. No gene is listed for this step.
5) 2-Polyprenyl-6-hydroxyphenol => 2-Polyprenyl-6-methoxyphenol. 2-Polyprenyl-6-hydroxyphenol + S-Adenosyl-L-methionine <=> 2-Polyprenyl-6-methoxyphenol + S-Adenosyl-L-homocysteine (R08769, EC 2.1.1.222). Catalysed by 2-polyprenyl-6-hydroxyphenyl methylase / 3-demethylubiquinone-9 3-methyltransferase: ubiG (AOV_01990).
6) 2-Polyprenyl-6-methoxyphenol => 2-Methoxy-6-all-trans-polyprenyl-1,4-benzoquinol. 2-Polyprenyl-6-methoxyphenol + Oxygen <=> 2-Methoxy-6-all-trans-polyprenyl-1,4-benzoquinol + H2O (R12658, EC 1.14.13.-). Catalysed by 2-octaprenyl-6-methoxyphenol hydroxylase: ubiH (AOV_04720).
7) 2-Methoxy-6-all-trans-polyprenyl-1,4-benzoquinol => 5-Methoxy-2-methyl-3-(all-trans-polyprenyl)benzene-1,4-diol. S-Adenosyl-L-methionine + 2-Methoxy-6-all-trans-polyprenyl-1,4-benzoquinol <=> S-Adenosyl-L-homocysteine + 5-Methoxy-2-methyl-3-(all-trans-polyprenyl)benzene-1,4-diol (R09737, EC 2.1.1.201). Catalysed by demethylmenaquinone methyltransferase / 2-methoxy-6-polyprenyl-1,4-benzoquinol methylase: ubiE (AOV_03685).
8) 5-Methoxy-2-methyl-3-(all-trans-polyprenyl)benzene-1,4-diol => 3-Demethylubiquinol. 5-Methoxy-2-methyl-3-(all-trans-polyprenyl)benzene-1,4-diol + Reduced acceptor + Oxygen <=> 3-Demethylubiquinol + Acceptor + H2O (R12067, EC 1.14.99.60). Catalysed by 3-demethoxyubiquinol 3-hydroxylase: cog7 (AOV_01150).
9) 3-Demethylubiquinol => Ubiquinol. S-Adenosyl-L-methionine + 3-Demethylubiquinol <=> S-Adenosyl-L-homocysteine + Ubiquinol (R12657, EC 2.1.1.64). Catalysed by 2-polyprenyl-6-hydroxyphenyl methylase / 3-demethylubiquinone-9 3-methyltransferase: ubiG.

Further reactions:
Demethylmenaquinol => Menaquinol. Demethylmenaquinol + S-Adenosyl-L-methionine <=> Menaquinol + S-Adenosyl-L-homocysteine (R09736, EC 2.1.1.163). Catalysed by demethylmenaquinone methyltransferase / 2-methoxy-6-polyprenyl-1,4-benzoquinol methylase: ubiE.
Links 2-Polyprenyl-3-methyl-6-methoxy-1,4-benzoquinone and 2-Polyprenyl-3-methyl-5-hydroxy-6-methoxy-1,4-benzoquinone. 2-Polyprenyl-3-methyl-6-methoxy-1,4-benzoquinone + Reduced acceptor + Oxygen <=> 2-Polyprenyl-3-methyl-5-hydroxy-6-methoxy-1,4-benzoquinone + Acceptor + H2O (R08775, EC 1.14.13.-). Catalysed by 3-demethoxyubiquinol 3-hydroxylase: cog7.
2-Polyprenyl-6-methoxyphenol + Oxygen <=> 2-Polyprenyl-6-methoxy-1,4-benzoquinone + H2O (R08773, EC 1.14.13.-). Catalysed by 2-octaprenyl-6-methoxyphenol hydroxylase: ubiH.
2-Polyprenyl-6-methoxy-1,4-benzoquinone + S-Adenosyl-L-methionine <=> 2-Polyprenyl-3-methyl-6-methoxy-1,4-benzoquinone + S-Adenosyl-L-homocysteine (R08774). Catalysed by demethylmenaquinone methyltransferase / 2-methoxy-6-polyprenyl-1,4-benzoquinol methylase: ubiE.
